Pathway: SNARE interactions in vesicular transport - Mastomys coucha (southern multimammate mouse)
KEGG pathway mcoc04130
Organism: Mastomys coucha (southern multimammate mouse) (Eukaryotes > Animals > Mammals > Rodents)
Derived from the reference map by orthology, which does not show that the pathway is active here.
Class: Genetic Information Processing > Folding, sorting and degradation

Interactions and regulation (reference wiring, genes placed by orthology):
  Key: -> activation, -| inhibition, => induced expression, =| repressed expression, --- binding, -+- dissociation, ..> indirect effect, -/- lost interaction, ... state change.
  Vamp1/Vamp2/Vamp3 -> the complex of Snap23 + Stx1a group (Stx1a, Stx2, Stx1b, Stx3, Stx4, 116091000 [STX1B_2_3])
  Vamp4 -> the complex of Snap23 + Stx1a group
  Vamp4 -> the complex of Stx16 + Stx6 + Vti1b/Vti1a
  Ykt6 -> the complex of Vti1b/Vti1a + Stx8 + Stx7
  Bet1/Bet1l -> the complex of Sec22b + Stx5
  Sec22b -> the complex of Bnip1 + Use1 + Stx18

Genes:
  116067922: vesicle-associated membrane protein 712-like isoform X1 [K08515]
  Stx2 (116068473): syntaxin-2 isoform X1 [K08486]
  Stx1a (116068522): syntaxin-1A [K04560]
  Use1 (116069506): vesicle transport protein USE1 isoform X1 [K08507]
  Ykt6 (116069911): synaptobrevin homolog YKT6 [K08516]
  Stx18 (116070507): syntaxin-18 isoform X1 [K08492]
  Vamp7 (116074224): vesicle-associated membrane protein 7 isoform X1 [K08515]
  Gosr1 (116077087): Golgi SNAP receptor complex member 1 isoform X1 [K08495]
  Stx8 (116077983): syntaxin-8 isoform X1 [K08501]
  Vamp2 (116078318): vesicle-associated membrane protein 2 [K13504]
  Bnip1 (116079139): vesicle transport protein SEC20 [K08497]
  Vti1b (116079582): vesicle transport through interaction with t-SNAREs homolog 1B isoform X1 [K08493]
  Snap29 (116085655): synaptosomal-associated protein 29 [K08509]
  Stx19 (116086041): syntaxin-19 [K08487]
  Snap23 (116090768): synaptosomal-associated protein 23 isoform X1 [K08508]
  116091000: syntaxin-3-like [K08486]
  Stx16 (116091490): syntaxin-16 isoform X1 [K08489]
  Sec22b (116093485): vesicle-trafficking protein SEC22b [K08517]
  Stx17 (116095991): syntaxin-17 [K08491]
  Vamp3 (116097070): vesicle-associated membrane protein 3 [K13505]
  Stx11 (116097770): syntaxin-11 [K08487]
  Stx7 (116097841): syntaxin-7 [K08488]
  Bet1 (116098541): BET1 homolog isoform X1 [K08504]
  Vamp5 (116099079): vesicle-associated membrane protein 5 [K08514]
  Vamp8 (116099080): vesicle-associated membrane protein 8 [K08512]
  Vamp1 (116099607): vesicle-associated membrane protein 1 isoform X1 [K08510]
  Stx6 (116101580): syntaxin-6 [K08498]
  Vamp4 (116102530): vesicle-associated membrane protein 4 isoform X1 [K08513]
  Stx1b (116103034): syntaxin-1B [K08486]
  Stx4 (116103037): syntaxin-4 isoform X1 [K13502]
  Bet1l (116103196): BET1-like protein isoform X1 [K08504]
  Stx5 (116103511): syntaxin-5 isoform X1 [K08490]
  Stx3 (116103596): syntaxin-3 isoform X1 [K08486]
  Vti1a (116104019): vesicle transport through interaction with t-SNAREs homolog 1A isoform X1 [K08493]
